A KEGG organism pathway
Organism: Cucurbita maxima (winter squash) (Eukaryotes > Plants > Eudicots > Cucumber family)
The steps and any description are KEGG's general ones. This genome's genes are matched to them by orthology.

Genes:
- 111487298: chlorophyll a-b binding protein 6A, chloroplastic-like [K08907]
- 111489171: chlorophyll a-b binding protein 6A, chloroplastic-like [K08907]
- 111467340: photosystem I chlorophyll a/b-binding protein 6, chloroplastic isoform X1 [K08908]
- 111466406: chlorophyll a-b binding protein 7, chloroplastic-like [K08908]
- 111493102: chlorophyll a-b binding protein 7, chloroplastic [K08908]
- 111485500: photosystem I chlorophyll a/b-binding protein 3-1, chloroplastic-like [K08909]
- 111498983: chlorophyll a-b binding protein 8, chloroplastic [K08909]
- 111471413: chlorophyll a-b binding protein 4, chloroplastic-like [K08910]
- 111484821: chlorophyll a-b binding protein 4, chloroplastic [K08910]
- 111493358: chlorophyll a-b binding protein P4, chloroplastic-like [K08910]
- 111495909: photosystem I chlorophyll a/b-binding protein 5, chloroplastic [K08911]
- 111483879: chlorophyll a-b binding protein of LHCII type 1-like [K08912]
- 111495586: chlorophyll a-b binding protein of LHCII type 1-like [K08912]
- 111496936: chlorophyll a-b binding protein of LHCII type 1-like [K08912]
- 111496937: chlorophyll a-b binding protein of LHCII type 1-like [K08912]
- 111481846: chlorophyll a-b binding protein of LHCII type 1-like [K08912]
- 111469589: chlorophyll a-b binding protein of LHCII type 1-like [K08912]
- 111493100: chlorophyll a-b binding protein of LHCII type 1 [K08912]
- 111478894: chlorophyll a-b binding protein of LHCII type 1-like [K08912]
- 111478895: chlorophyll a-b binding protein of LHCII type 1-like [K08912]
- 111468280: chlorophyll a-b binding protein 151, chloroplastic [K08913]
- 111486503: chlorophyll a-b binding protein 151, chloroplastic-like [K08913]
- 111483299: chlorophyll a-b binding protein 13, chloroplastic [K08914]
- 111489770: chlorophyll a-b binding protein 3, chloroplastic [K08914]
- 111466190: chlorophyll a-b binding protein CP29.1, chloroplastic-like [K08915]
- 111478268: chlorophyll a-b binding protein CP29.1, chloroplastic-like [K08915]
- 111471983: chlorophyll a-b binding protein CP26, chloroplastic [K08916]
- 111489772: chlorophyll a-b binding protein CP24 10A, chloroplastic-like [K08917]
- 111486120: chlorophyll a-b binding protein CP24 10A, chloroplastic-like [K08917]
- 111474607: chlorophyll a-b binding protein 7, chloroplastic [K14172]

Name of this pathway: Photosynthesis - antenna proteins - Cucurbita maxima (winter squash)
KEGG pathway cmax00196
Class: Metabolism > Energy metabolism

The chlorophyll-binding subunits of photosystems I and II are internal antenna light-harvesting proteins of oxygenic photosynthesis. The antenna proteins that exist in phycobilisomes in cyanobacteria and light-harvesting chlorophyll protein complexes in green plants act as peripheral antenna systems, enabling more efficient absorption of light energy.
